A KEGG organism pathway
Organism: Chanodichthys erythropterus (predatory carp) (Eukaryotes > Animals > Fishes > Cypriniformes)
Derived from the reference map by orthology, which does not show that the pathway is active here.

## Reaction sequence 1
1. [Protein]-L-serine => (Xyl)1 (Ser)1. UDP-D-xylose + [Protein]-L-serine <=> UDP + G00154 (R05925, EC 2.4.2.26). Catalysed by protein xylosyltransferase: xylt1 (137017514), xylt2 (137017935).
2. (Xyl)1 (Ser)1 => (Gal)1 (Xyl)1 (Ser)1. UDP-D-galactose + G00154 <=> UDP + G00155 (R05926, EC 2.4.1.133). Catalysed by xylosylprotein 4-beta-galactosyltransferase: b4galt7 (137020155).
3. (Gal)1 (Xyl)1 (Ser)1 => (Gal)2 (Xyl)1 (Ser)1. UDP-D-galactose + G00155 <=> UDP + G00156 (R05927, EC 2.4.1.134). Catalysed by galactosylxylosylprotein 3-beta-galactosyltransferase: b3galt6 (137021231).
4. (Gal)2 (Xyl)1 (Ser)1 => (Gal)2 (GlcA)1 (Xyl)1 (Ser)1. UDP-D-glucuronate + G00156 <=> UDP + G00157 (R05928, EC 2.4.1.135). Catalysed by galactosylgalactosylxylosylprotein 3-beta-glucuronosyltransferase 3: b3gat3 (137030995).

## Reaction sequence 2
1. (Gal)2 (GlcA)1 (Xyl)1 (Ser)1 => (Gal)2 (GlcA)1 (GlcNAc)1 (Xyl)1 (Ser)1. UDP-N-acetyl-D-glucosamine + G00157 <=> UDP + G00162 (R05930, EC 2.4.1.223). Catalysed by alpha-1,4-N-acetylglucosaminyltransferase EXTL2: extl2 (137002369); alpha-1,4-N-acetylglucosaminyltransferase EXTL3: extl3 (137019222).
2. (Gal)2 (GlcA)1 (GlcNAc)1 (Xyl)1 (Ser)1 => (Gal)2 (GlcA)2 (GlcNAc)1 (Xyl)1 (Ser)1. UDP-D-glucuronate + G00162 <=> UDP + G00163 (R05935, EC 2.4.1.225). Catalysed by glucuronyl/N-acetylglucosaminyl transferase EXT1: 137001981, 137018674, ext1b (137037540), ext1a (137037953); glucuronyl/N-acetylglucosaminyl transferase EXT2: ext2 (137029879).
3. (Gal)2 (GlcA)2 (GlcNAc)1 (Xyl)1 (Ser)1 => (Gal)2 (GlcA)2 (GlcNAc)2 (Xyl)1 (Ser)1. UDP-N-acetyl-D-glucosamine + G00163 <=> UDP + G00164 (R05936, EC 2.4.1.224). Catalysed by alpha-1,4-N-acetylglucosaminyltransferase EXTL3: extl3.

## Further reactions
* G00164 + UDP-D-glucuronate <=> G00165 + UDP (R10138, EC 2.4.1.225). Catalysed by glucuronyl/N-acetylglucosaminyl transferase EXT1: 137001981, 137018674, ext1b, ext1a; glucuronyl/N-acetylglucosaminyl transferase EXT2: ext2.
* G00165 + UDP-N-acetyl-D-glucosamine <=> G13062 + UDP (R10139, EC 2.4.1.224). Catalysed by glucuronyl/N-acetylglucosaminyl transferase EXT1: 137001981, 137018674, ext1b, ext1a; glucuronyl/N-acetylglucosaminyl transferase EXT2: ext2.

## Other genes on the map
* hs3st1 (137019080): [heparan sulfate]-glucosamine 3-sulfotransferase 1 [K01024; EC 2.8.2.23]
* hs3st1l1 (137019927): [heparan sulfate]-glucosamine 3-sulfotransferase 1 [K01024; EC 2.8.2.23]
* hs3st1l2 (137034696): [heparan sulfate]-glucosamine 3-sulfotransferase 1 [K01024; EC 2.8.2.23]
* glcea (137015273): heparosan-N-sulfate-glucuronate 5-epimerase [K01793; EC 5.1.3.17]
* glceb (137029803): heparosan-N-sulfate-glucuronate 5-epimerase [K01793; EC 5.1.3.17]
* hs2st1a (137002731): heparan sulfate 2-O-sulfotransferase HS2ST1 [K02513; EC 2.8.2.-]
* hs2st1b (137010925): heparan sulfate 2-O-sulfotransferase HS2ST1 [K02513; EC 2.8.2.-]
* hs6st1a (137003924): heparan sulfate 6-O-sulfotransferase HS6ST1 [K02514; EC 2.8.2.-]
* hs6st1b (137013842): heparan sulfate 6-O-sulfotransferase HS6ST1 [K02514; EC 2.8.2.-]
* ndst1b (137012078): heparan sulfate N-deacetylase/N-sulfotransferase NDST1 [K02576; EC 3.5.1.-, 2.8.2.8]
* ndst1a (137018540): heparan sulfate N-deacetylase/N-sulfotransferase NDST1 [K02576; EC 3.5.1.-, 2.8.2.8]
* ndst2b (137007339): heparan sulfate N-deacetylase/N-sulfotransferase NDST2 [K02577; EC 3.5.1.-, 2.8.2.8]
* ndst2a (137020494): heparan sulfate N-deacetylase/N-sulfotransferase NDST2 [K02577; EC 3.5.1.-, 2.8.2.8]
* ndst3 (137031764): heparan sulfate N-deacetylase/N-sulfotransferase NDST4 [K02579; EC 3.5.1.-, 2.8.2.8]
* hs3st2 (137012685): [heparan sulfate]-glucosamine 3-sulfotransferase 2 [K07808; EC 2.8.2.29]
* si:ch211-216b21.2 (137007665): [heparan sulfate]-glucosamine 3-sulfotransferase 3 [K07809; EC 2.8.2.30]
* hs3st3b1b (137007692): [heparan sulfate]-glucosamine 3-sulfotransferase 3 [K07809; EC 2.8.2.30]
* hs3st3l (137007774): [heparan sulfate]-glucosamine 3-sulfotransferase 3 [K07809; EC 2.8.2.30]
* hs3st3b1a (137017321): [heparan sulfate]-glucosamine 3-sulfotransferase 3 [K07809; EC 2.8.2.30]
* hs6st2 (137020613): heparan sulfate 6-O-sulfotransferase HS6ST2 [K08102; EC 2.8.2.-]
* hs6st3a (137011315): heparan sulfate 6-O-sulfotransferase HS6ST3 [K08103; EC 2.8.2.-]
* hs6st3b (137036074): heparan sulfate 6-O-sulfotransferase HS6ST3 [K08103; EC 2.8.2.-]
* 137018711: [heparan sulfate]-glucosamine 3-sulfotransferase 5 [K08104; EC 2.8.2.23]

Name of this pathway: Glycosaminoglycan biosynthesis - heparan sulfate / heparin - Chanodichthys erythropterus (predatory carp)
KEGG pathway cery00534
Class: Metabolism > Glycan biosynthesis and metabolism

Heparan sulfate (HS) and heparin (Hep) are glycosaminoglycans with repeating disaccharide units that consist of alternating residues of alpha-D-glucosamine (GlcN) and uronic acid, the latter being either beta-D-glucuronic acid (GlcA) or alpha-L-iduronic acid (IdoA). In these sugar residues, sulfation modification may be performed at various positions. Structural studies show that Hep possesses a higher degree of sulfation than HS. The biosynthesis of HS/Hep occurs with the addition of the first GlcNAc residue by EXTL3 glycosyltransferase after completion of tetrasaccharide linkage region attached to serine residue of a core protein. The chain polymeraization is then catalyzed by EXT1 and EXT2 transferases. As the chain polymerizes, HS/Hep undergoes a series of modification reactions including N-deacetylation, N-sulfation, epimerization, and subsequently O-sulfation. As final products of biosynthesis, HS is present in the form of hepran sulfate proteoglycan (HSPG) whereas Hep exists as a sugar chain without a core protein. The proteoglycan families with HS, as well as CS (chondroitin sulfate), DS (dermatan sulfate), and KS (keratan sulfate), are composed of two main types depending on the subcellular locations: cell membrane and extracellular matrix. HS/Hep has been shown to bind to a variety of molecules, such as growth factors, chemokines, morphogens, and extracellular matrix components.

## Modules complete in this genome
* Glycosaminoglycan biosynthesis, linkage tetrasaccharide (M00057)
* Glycosaminoglycan biosynthesis, heparan sulfate backbone (M00059)
